# Amino acid metabolism > amino acid racemization > PLP-independent amino acid racemase

Organism: Erigeron canadensis
Source: MapMan bin assignment (PLAZA 5.0)

Genes assigned to this bin (2):
- ECA248G0248
- ECA248G2655

Identifier: 4.3.2
Parent bin: Amino acid metabolism > amino acid racemization
